A KEGG organism pathway
Organism: Anoxybacillus flavithermus (Prokaryotes > Bacteria > Bacilli > Anoxybacillus)
Genes are placed on KEGG's reference pathway by orthology. The organism may not use every step.

[Reaction sequence 1]
1) Phosphatidate => CDP-diacylglycerol. CTP + Phosphatidate <=> Diphosphate + CDP-diacylglycerol (R01799, EC 2.7.7.41). Catalysed by phosphatidate cytidylyltransferase: cdsA (Aflv_1704).
2) CDP-diacylglycerol => Phosphatidylserine. CDP-diacylglycerol + L-Serine <=> CMP + Phosphatidylserine (R01800, EC 2.7.8.8). Catalysed by CDP-diacylglycerol---serine O-phosphatidyltransferase: pssA (Aflv_0808).
3) Phosphatidylserine => Phosphatidylethanolamine. Phosphatidylserine <=> Phosphatidylethanolamine + CO2 (R02055, EC 4.1.1.65). Catalysed by phosphatidylserine decarboxylase: psd (Aflv_0809).

[Further reactions]
Choline phosphate => CDP-choline. CTP + Choline phosphate <=> Diphosphate + CDP-choline (R01890, EC 2.7.7.15). Catalysed by choline-phosphate cytidylyltransferase: tagD (Aflv_2573).
1,2-Diacyl-sn-glycerol => Phosphatidate. ATP + 1,2-Diacyl-sn-glycerol <=> ADP + Phosphatidate (R02240, EC 2.7.1.107). Catalysed by diacylglycerol kinase (ATP): Aflv_0288.
sn-Glycero-3-phosphocholine => sn-Glycerol 3-phosphate + Choline. sn-Glycero-3-phosphocholine + H2O <=> Choline + sn-Glycerol 3-phosphate (R01030, EC 3.1.4.46). Catalysed by glycerophosphoryl diester phosphodiesterase: Aflv_0955, Aflv_1590.
sn-Glycerol 3-phosphate <=> Glycerone phosphate. sn-Glycerol 3-phosphate + NAD+ <=> Glycerone phosphate + NADH + H+ (R00842, EC 1.1.1.94). Catalysed by glycerol-3-phosphate dehydrogenase (NAD(P)+): gpsA (Aflv_1086).
1-Acyl-sn-glycerol 3-phosphate => Phosphatidate. Phosphatidate + CoA <=> 1-Acyl-sn-glycerol 3-phosphate + Acyl-CoA (R02241, EC 2.3.1.51). Catalysed by 1-acyl-sn-glycerol-3-phosphate acyltransferase: Aflv_0158, Aflv_1078.
Glycerone phosphate => sn-Glycerol 1-phosphate. sn-Glycerol 1-phosphate + NAD+ <=> Glycerone phosphate + NADH + H+ (R05679, EC 1.1.1.261). Catalysed by glycerol-1-phosphate dehydrogenase [NAD(P)+]: Aflv_1552.
sn-Glycerol 1-phosphate => Heptaprenylglyceryl phosphate. sn-Glycerol 1-phosphate + all-trans-Heptaprenyl diphosphate <=> Heptaprenylglyceryl phosphate + Diphosphate (R12699, EC 2.5.1.-). Catalysed by heptaprenylglyceryl phosphate synthase: pcrB (Aflv_0245).
Heptaprenylglycerol => Diacetylheptaprenylglycerol. Heptaprenylglycerol + 2 Acetyl-CoA <=> Diacetylheptaprenylglycerol + 2 CoA (R12701, EC 2.3.1.-). Catalysed by heptaprenylglycerol acetyltransferase: Aflv_2538.
Glycerone phosphate => sn-Glycerol 1-phosphate. sn-Glycerol 1-phosphate + NADP+ <=> Glycerone phosphate + NADPH + H+ (R05680, EC 1.1.1.261). Catalysed by glycerol-1-phosphate dehydrogenase [NAD(P)+]: Aflv_1552.
sn-Glycerol 3-phosphate <=> Glycerone phosphate. sn-Glycerol 3-phosphate + NADP+ <=> Glycerone phosphate + NADPH + H+ (R00844, EC 1.1.1.94). Catalysed by glycerol-3-phosphate dehydrogenase (NAD(P)+): gpsA.
sn-Glycerol 3-phosphate <=> Glycerone phosphate. sn-Glycerol 3-phosphate + FAD <=> Glycerone phosphate + FADH2 (R00848, EC 1.1.5.3). Catalysed by glycerol-3-phosphate dehydrogenase: glpD (Aflv_1149).
sn-Glycerol 3-phosphate => 1-Acyl-sn-glycerol 3-phosphate. Acyl phosphate + sn-Glycerol 3-phosphate <=> 1-Acyl-sn-glycerol 3-phosphate + Orthophosphate (R12241, EC 2.3.1.275). Catalysed by acyl phosphate:glycerol-3-phosphate acyltransferase: Aflv_1446.
sn-Glycero-3-phosphoethanolamine => Ethanolamine + sn-Glycerol 3-phosphate. sn-Glycero-3-phosphoethanolamine + H2O <=> Ethanolamine + sn-Glycerol 3-phosphate (R01470, EC 3.1.4.46). Catalysed by glycerophosphoryl diester phosphodiesterase: Aflv_0955, Aflv_1590.
CDP-diacylglycerol => Phosphatidylglycerophosphate. CDP-diacylglycerol + sn-Glycerol 3-phosphate <=> CMP + Phosphatidylglycerophosphate (R01801, EC 2.7.8.5). Catalysed by CDP-diacylglycerol---glycerol-3-phosphate 3-phosphatidyltransferase: pgsA (Aflv_1532).
Phosphatidylglycerophosphate => Phosphatidylglycerol. Phosphatidylglycerophosphate + H2O <=> Phosphatidylglycerol + Orthophosphate (R02029, EC 3.1.3.27). Catalysed by phosphatidylglycerophosphatase: Aflv_0811.
Phosphatidylglycerol => Cardiolipin. 2 Phosphatidylglycerol <=> Cardiolipin + Glycerol (R07390, EC 2.7.8.-). Catalysed by cardiolipin synthase A/B: Aflv_2126, Aflv_2741.

[Other genes on the map]
Aflv_0417: Lysophospholipase, alpha-beta hydrolase superfamily [K01048; EC 3.1.1.5]

The pathway described above: Glycerophospholipid metabolism - Anoxybacillus flavithermus
KEGG pathway afl00564
Class: Metabolism > Lipid metabolism

[Modules complete in this genome]
Phosphatidylethanolamine (PE) biosynthesis, PA => PS => PE (M00093)
